Organism: Zea mays Il14H
Source: MaizeGDB_E2P2_Il14H E2P2 pathway table (computationally predicted pathway/genome database)

Reaction steps:
1. ATP + L-methionine + H2O => S-adenosyl-L-methionine + phosphate + diphosphate (EC 2.5.1.6)
   enzyme: methionine adenosyltransferase, encoded by Zm00028ab133880, Zm00028ab340830, Zm00028ab349190, Zm00028ab364300, Zm00028ab429040
2. S-adenosyl-L-methionine => H+ + S-methyl-5'-thioadenosine + 1-aminocyclopropane-1-carboxylate (EC 4.4.1.14)
   enzyme: 1-aminocyclopropane-1-carboxylate synthase, encoded by Zm00028ab056570, Zm00028ab074170, Zm00028ab123550, Zm00028ab388320, Zm00028ab440660
3. S-methyl-5'-thioadenosine + H2O => 5-(methylsulfanyl)-D-ribose + adenine (EC 3.2.2.9, 3.2.2.16)
   enzyme: adenosylhomocysteine nucleosidase, encoded by Zm00028ab037140, Zm00028ab121600, Zm00028ab180270, Zm00028ab389110
4. ATP + 5-(methylsulfanyl)-D-ribose => H+ + ADP + S-methyl-5-thio-α-D-ribose 1-phosphate (EC 2.7.1.100)
   enzyme: S-methyl-5-thioribose kinase, encoded by Zm00028ab445740
5. S-methyl-5-thio-α-D-ribose 1-phosphate => 5-(methylsulfanyl)-ribulose 1-phosphate (EC 5.3.1.23)
   enzyme: S-methyl-5-thioribose-1-phosphate isomerase, encoded by Zm00028ab173370
6. 5-(methylsulfanyl)-ribulose 1-phosphate => 5-(methylsulfanyl)-2,3-dioxopentyl 1-phosphate + H2O (EC 4.2.1.109)
   enzyme: methylthioribulose 1-phosphate dehydratase, encoded by Zm00028ab129910, Zm00028ab174740
7. 5-(methylsulfanyl)-2,3-dioxopentyl 1-phosphate => H+ + 2-hydroxy-5-(methylsulfanyl)-3-oxopent-1-enyl 1-phosphate (EC 5.3.2.5)
   no enzyme is linked to this step in the database
8. 2-hydroxy-5-(methylsulfanyl)-3-oxopent-1-enyl 1-phosphate + H2O => 1,2-dihydroxy-5-(methylsulfanyl)pent-1-en-3-one + phosphate (EC 3.1.3.87)
   no enzyme is linked to this step in the database
9. 1,2-dihydroxy-5-(methylsulfanyl)pent-1-en-3-one + dioxygen => H+ + 4-(methylsulfanyl)-2-oxobutanoate + formate (EC 1.13.11.54)
   enzyme: acireductone dioxygenase (Fe(2+)-requiring), encoded by Zm00028ab004720, Zm00028ab038450, Zm00028ab048550, Zm00028ab135730, Zm00028ab178120, Zm00028ab189000, Zm00028ab241870, Zm00028ab309580, Zm00028ab314360, Zm00028ab320230, Zm00028ab365000, Zm00028ab424320
10. 2-oxoglutaramate + L-methionine <=> L-glutamine + 4-(methylsulfanyl)-2-oxobutanoate (EC 2.6.1)
   no enzyme is linked to this step in the database
11. 2-oxoglutaramate + H2O => 2-oxoglutarate + ammonium (EC 3.5.1.3, 3.5.1.111)
   enzyme: omega-amidase, encoded by Zm00028ab005920, Zm00028ab412480

Genes (32): Zm00028ab133880, Zm00028ab340830, Zm00028ab349190, Zm00028ab364300, Zm00028ab429040, Zm00028ab056570, Zm00028ab074170, Zm00028ab123550, Zm00028ab388320, Zm00028ab440660, Zm00028ab037140, Zm00028ab121600, Zm00028ab180270, Zm00028ab389110, Zm00028ab445740, Zm00028ab173370, Zm00028ab129910, Zm00028ab174740, Zm00028ab004720, Zm00028ab038450, Zm00028ab048550, Zm00028ab135730, Zm00028ab178120, Zm00028ab189000, Zm00028ab241870, Zm00028ab309580, Zm00028ab314360, Zm00028ab320230, Zm00028ab365000, Zm00028ab424320, Zm00028ab005920, Zm00028ab412480

This is the pathway L-methionine salvage cycle II (plants)

Identifier: PWY-7270
Synonyms: 5'-methylthioadenosine cycle; superpathway of L-methionine recycling (plants); MTA cycle; Yang cycle
Pathway class: L-methionine Salvage
Sub-pathways: S-methyl-5-thio-α-D-ribose 1-phosphate degradation I; S-methyl-5'-thioadenosine degradation I; S-adenosyl-L-methionine biosynthesis
Linked pathways: S-adenosyl-L-methionine -> spermidine biosynthesis I -> spermine biosynthesis; 1-aminocyclopropane-1-carboxylate -> ethylene biosynthesis I (plants)
Evidence in the reference record: experimental
References: PMID 19946895, 20345605

Summary (from the reference record of this pathway):
The biosynthesis of several important metabolites involves the consumption of L-methionine through the utilization of S-adenosyl-L-methionine (SAM), in a reaction that releases S-methyl-5'-thioadenosine (MTA). These metabilites include polyamines (see spermine biosynthesis, spermidine biosynthesis I and aminopropylcadaverine biosynthesis), ethene (see ethylene biosynthesis I (plants)), and bacterial auto-inducers (see autoinducer AI-1 biosynthesis). S-methyl-5'-thioadenosine is a strong inhibitor of polyamine biosynthesis and transmethylation reactions, and its concentration is tightly regulated through the methionine salvage cycle, where MTA is recycled through a series of reactions back to L-methionine. The methionine salvage pathway, also called the Yang cycle, is present with some variations in all types of organisms [PMID 19946895] (Escherichia coli is a notorious exception). It has been partially characterized from a number of organisms, including bacteria [PMID 8227039, 7852397, 8694776, 9880484, 11371200], plants, yeast [PMID 3906034], protozoal parasites [PMID 8585735, 11443076] and rat [PMID 7007366, 7068632, 7852397]. The pathway was best studied in the Gram-negative bacterium Klebsiella pneumoniae. While most of the pathway is conserved among all organisms, several variants exist that differ in the initial steps of the pathway, between S-methyl-5'-thioadenosine (MTA) and 5-methylthioribulose 1-phosphate (MTRP). These variants, describing bacteria and plants, higher eukaryotes, and protozoa, are described by several pathways under S-methyl-5'-thioadenosine Degradation. This metabolic differences in the early steps of the methionine salvage pathway are being exploited for developing new drugs targeted against pathogenic microorganisms [PMID 2854458, 2153115, 1929327]. Several variants of the methionine salvage cycle are available in MetaCyc. The pathway shown here operates in plants and includes a reaction leading to ethene biosynthesis. About This Pathway The pathway shown here depicts the formation of MTA by the production of ethene, although MTA is also formed during the biosynthesis of other compounds, such polyamines (as described in L-methionine salvage cycle I (bacteria and plants)) and phytosiderophores (as described in 2'-deoxymugineic acid phytosiderophore biosynthesis). The pathway was discovered in plants by Baur and Yang while studying ethylene biosynthesis in apple fruit tissue. They noticed that although initial methionine quantities were only sufficient for the production of ethylene for a few hours, ethylene was being produced for months. Since no volatile sulfur was detected, they had concluded that the methionine pool had to be replenished during ethylene production. Indeed, the pathway plays an important role in plants by preventing the depletion of methionine pools during times of ethylene production. When 1-aminocyclopropane-1-carboxylate is siphoned off to produce ethylene, the methylthio group of S-methyl-5'-thioadenosine (MTA) is recycled to methionine via this pathway. Unlike in higher eukaryotes, where the recycling of MTA to methionine starts with phosphorolytic cleavage by EC 2.4.2.28, S-methyl-5′-thioadenosine phosphorylase to yield S-methyl-5-thio-α-D-ribose 1-phosphate, in most bacteria and plants this conversion is achieved by the action of two enzymes - EC 3.2.2.16, methylthioadenosine nucleosidase and EC 2.7.1.100, S-methyl-5-thioribose kinase, via the intermediate S-methyl-5-thio-D-ribose [PMID 8694776, 10574451] (see S-methyl-5'-thioadenosine degradation I). Once S-methyl-5-thio-α-D-ribose 1-phosphate is formed, it is recycled back to L-methionine in 6 steps, comprising an isomerase, a dehydratase, an enolase, a phosphatase, an oxygenase, and a transaminase. The last enzyme, a glutamine-dependent transaminase, produces the byproduct 2-oxoglutaramate, which is believed to be toxic. Thus an additional enzyme, an ω-amidase that converts the latter to 2-oxoglutarate, is also considered a part of the pathway [PMID 24837359]. A note about EC 1.13.11.54, acireductone dioxygenase [iron(II)-requiring] The reaction catalyzed by EC 1.13.11.54, acireductone dioxygenase [iron(II)-requiring], can occur non-enzymatically in the presence of air. It is yet unknown whether the non-enzymatic reaction occurs in vivo [PMID 7852397]. If the enzyme that usually catalyzes this reaction binds a Ni2+ instead of Fe2+, it catalyzes a different reaction (EC 1.13.11.53, acireductone dioxygenase (Ni2+-requiring)), forming a shunt of the methionine salvage pathway (see 3-methylthiopropanoate biosynthesis) [PMID 7852397, 9880484, 11371200]. While the purpose of this shunt is yet unknown, it has been suggested that it may provide a mechanism for regulating L-methionine levels in vivo [PMID 11371200].
